# Naphthalene degradation - Winslowiella toletana
KEGG pathway eto00626
Organism: Winslowiella toletana (Prokaryotes > Bacteria > Enterobacteria > Winslowiella)
The steps and any description are KEGG's general ones. This genome's genes are matched to them by orthology.
Class: Metabolism > Xenobiotics biodegradation and metabolism

Reactions:
  1-Hydroxymethylnaphthalene => 1-Naphthaldehyde. 1-Hydroxymethylnaphthalene + NAD+ <=> 1-Naphthaldehyde + NADH + H+ (R06917, EC 1.1.1.1). Catalysed by S-(hydroxymethyl)glutathione dehydrogenase / alcohol dehydrogenase: RIN69_15085; acetaldehyde dehydrogenase / alcohol dehydrogenase: adhE (RIN69_12675).
  (2-Naphthyl)methanol => 2-Naphthaldehyde. (2-Naphthyl)methanol + NAD+ <=> 2-Naphthaldehyde + NADH + H+ (R06927, EC 1.1.1.1). Catalysed by S-(hydroxymethyl)glutathione dehydrogenase / alcohol dehydrogenase: RIN69_15085; acetaldehyde dehydrogenase / alcohol dehydrogenase: adhE.
